Peroxisomal fatty acid beta-oxidation in Exidia glandulosa HHB12029

Class: Lipid metabolism. Proteins placed by automatic annotation (unreviewed entries).

Member: acyl-CoA oxidase (EC 1.3.3.6). Genes: EXIGLDRAFT_736085 (A0A165JLN4), EXIGLDRAFT_834619 (A0A165JMA5)
  a 2,3-saturated acyl-CoA + O2 = a (2E)-enoyl-CoA + H2O2 [RHEA:38959]
Other members. Genes: EXIGLDRAFT_730465 (A0A165L904)
